Organism: Trifolium pratense
Source: RedcloverCyc enzyme list, placed on PMN pathways by enzyme name (computationally predicted pathway/genome database)

Reaction steps:
1. H2O + D-myo-inositol (1,4,5)-trisphosphate => D-myo-inositol (1,4)-bisphosphate + phosphate (EC 3.1.3.56)
   enzyme: Ins(1,4,5)P3 5-phosphatase, encoded by TP57577_TGAC_V2_GENE10535, TP57577_TGAC_V2_GENE27535, TP57577_TGAC_V2_GENE5980, TP57577_TGAC_V2_GENE16088, TP57577_TGAC_V2_GENE19195, TP57577_TGAC_V2_GENE19185
2. D-myo-inositol (1,4)-bisphosphate + H2O => phosphate + 1D-myo-inositol 4-monophosphate (EC 3.1.3.57)
   enzyme: inositol 1,4-bisphosphate 1-phosphatase, encoded by TP57577_TGAC_V2_GENE36734, TP57577_TGAC_V2_GENE2929
3. 1D-myo-inositol 4-monophosphate + H2O => myo-inositol + phosphate (EC 3.1.3.25)
   no enzyme is linked to this step in the database

Genes (8): TP57577_TGAC_V2_GENE10535, TP57577_TGAC_V2_GENE27535, TP57577_TGAC_V2_GENE5980, TP57577_TGAC_V2_GENE16088, TP57577_TGAC_V2_GENE19195, TP57577_TGAC_V2_GENE19185, TP57577_TGAC_V2_GENE36734, TP57577_TGAC_V2_GENE2929

The pathway described above is: D-myo-inositol (1,4,5)-trisphosphate degradation

Identifier: PWY-6363
Pathway class: Cyclitol Degradation
Linked pathways: myo-inositol -> 3-phosphoinositide biosynthesis -> D-myo-inositol (1,4,5)-trisphosphate biosynthesis; D-myo-inositol (1,4,5)-trisphosphate -> D-myo-inositol (1,4,5)-trisphosphate biosynthesis
Evidence in the reference record: computational

Summary (from the reference record of this pathway):
Summary from MetaCyc: D-myo-inositol (1,4,5)-trisphosphate is a secondary messenger molecule used in signal transduction and lipid signaling in eukaryotic cells. It mediates the biological response of a large number of hormones and neurotransmitters in target cells by regulating calcium release from intracellular stores. D-myo-inositol (1,4,5)-trisphosphate is synthesized by hydrolysis of phosphatidylinositol 4,5-bisphosphate (PIP2), a phospholipid that is located in the plasma membrane, by the action of phospholipase C, as described in D-myo-inositol (1,4,5)-trisphosphate biosynthesis. Once formed, the levels of D-myo-inositol (1,4,5)-trisphosphate are tightly regulated by two mechanisms. In the first mechanism, which is described in this pathway, the compound is dephosphorylated in three successive steps, via D-myo-inositol (1,4)-bisphosphate and 1D-myo-inositol 4-monophosphate [PMID 6285891, 6095097], providing myo-inositol that can be recycled to the plasma membrane as posphatidylinositol. In the second mechanism, D-myo-inositol (1,4,5)-trisphosphate is phosphorylated further to generate additional phosphoinositol compounds, many of which play key roles in various cellular processes (see D-myo-inositol (1,3,4)-trisphosphate biosynthesis).
